Lipoprotein biosynthesis (N-acyl transfer) in Conyzicola lurida

Class: Protein modification. Proteins placed by automatic annotation (unreviewed entries).

Member: apolipoprotein N-acyltransferase (EC 2.3.1.269). Genes: lnt (HD599_001318, A0A841AN81)
  N-terminal S-1,2-diacyl-sn-glyceryl-L-cysteinyl-[lipoprotein] + a glycerophospholipid = N-acyl-S-1,2-diacyl-sn-glyceryl-L-cysteinyl-[lipoprotein] + a 2-acyl-sn-glycero-3-phospholipid + H(+) [RHEA:48228]
